# Cagra.0897s0001 targets

Organism: Capsella grandiflora
Source: PlantRegMap
Method: promoter motif matches that lie in conserved elements or pass the FunTFBS conservation filter

Targets with a functional binding site (FunTFBS) (32):
Cagra.1195s0020, Cagra.0007s0096, Cagra.0860s0005, Cagra.0891s0005, Cagra.1415s0014, Cagra.1696s0007, Cagra.3807s0005, Cagra.6122s0001, Cagra.0834s0028, Cagra.1268s0016, Cagra.0568s0077, Cagra.0834s0029, Cagra.1696s0013, Cagra.2098s0064, Cagra.1968s0044, Cagra.5575s0004, Cagra.0096s0025, Cagra.1305s0003, Cagra.1659s0007, Cagra.1195s0019, Cagra.0495s0069, Cagra.2026s0001, Cagra.3527s0031, Cagra.1472s0011, Cagra.1725s0093,
Cagra.3346s0012, Cagra.0147s0052, Cagra.1681s0052, Cagra.15542s0002, Cagra.5494s0017, Cagra.2374s0006, Cagra.1945s0001

Targets with a motif in a conserved element (197):
Cagra.0244s0004, Cagra.0342s0017, Cagra.3706s0020, Cagra.1629s0020, Cagra.2145s0005, Cagra.1961s0068, Cagra.3366s0017, Cagra.3675s0005, Cagra.10277s0001, Cagra.2935s0006, Cagra.0080s0008, Cagra.1597s0012, Cagra.0946s0002, Cagra.0914s0021, Cagra.10840s0012, Cagra.0450s0035, Cagra.0534s0046, Cagra.1365s0095, Cagra.0228s0057, Cagra.0824s0055, Cagra.2350s0082, Cagra.1085s0044, Cagra.2641s0001, Cagra.20943s0005, Cagra.1725s0055,
Cagra.4701s0007, Cagra.0605s0110, Cagra.0147s0034, Cagra.0897s0006, Cagra.2905s0005, Cagra.6170s0013, Cagra.0147s0036, Cagra.1268s0040, Cagra.3807s0015, Cagra.0876s0034, Cagra.3285s0016, Cagra.1671s0158, Cagra.3678s0009, Cagra.13389s0001, Cagra.0147s0050, Cagra.2961s0043, Cagra.0483s0070, Cagra.2991s0032, Cagra.2007s0040, Cagra.0050s0106, Cagra.0562s0035, Cagra.1995s0010, Cagra.0043s0022, Cagra.1365s0122, Cagra.0964s0009,
Cagra.3517s0049, Cagra.12562s0002, Cagra.1725s0022, Cagra.2310s0019, Cagra.1671s0184, Cagra.8563s0004, Cagra.4343s0001, Cagra.9568s0009, Cagra.2350s0096, Cagra.4093s0010, Cagra.0389s0008, Cagra.1582s0026, Cagra.0568s0211, Cagra.1365s0121, Cagra.0836s0002, Cagra.6594s0016, Cagra.5414s0025, Cagra.1562s0022, Cagra.1838s0009, Cagra.1225s0039, Cagra.13578s0002, Cagra.3427s0001, Cagra.0050s0126, Cagra.1365s0083, Cagra.15018s0003,
Cagra.1707s0015, Cagra.2552s0018, Cagra.3373s0035, Cagra.1415s0007, Cagra.6160s0007, Cagra.2175s0006, Cagra.0926s0085, Cagra.2238s0016, Cagra.1954s0014, Cagra.0342s0036, Cagra.5414s0060, Cagra.1517s0029, Cagra.15036s0059, Cagra.2662s0009, Cagra.0084s0056, Cagra.0342s0015, Cagra.2350s0053, Cagra.1850s0020, Cagra.10175s0002, Cagra.1517s0028, Cagra.4137s0004, Cagra.9801s0022, Cagra.1535s0005, Cagra.1111s0015, Cagra.1317s0070,
Cagra.2460s0045, Cagra.10304s0017, Cagra.0891s0071, Cagra.3706s0051, Cagra.1226s0088, Cagra.0917s0042, Cagra.0612s0044, Cagra.3802s0010, Cagra.2097s0023, Cagra.6197s0019, Cagra.4326s0001, Cagra.1225s0086, Cagra.0878s0005, Cagra.7167s0010, Cagra.3166s0064, Cagra.1433s0007, Cagra.1365s0035, Cagra.0216s0045, Cagra.0179s0024, Cagra.3517s0048, Cagra.5647s0061, Cagra.0316s0013, Cagra.0495s0057, Cagra.0338s0022, Cagra.3706s0052,
Cagra.2281s0034, Cagra.1772s0032, Cagra.0537s0015, Cagra.0062s0023, Cagra.0084s0022, Cagra.11446s0004, Cagra.2383s0005, Cagra.26283s0004, Cagra.3166s0030, Cagra.1968s0091, Cagra.4003s0041, Cagra.4395s0010, Cagra.1952s0026, Cagra.2310s0020, Cagra.6254s0022, Cagra.2968s0003, Cagra.1671s0341, Cagra.1036s0075, Cagra.1062s0051, Cagra.1158s0006, Cagra.14891s0005, Cagra.0179s0023, Cagra.8967s0010, Cagra.7254s0003, Cagra.4222s0009,
Cagra.2629s0005, Cagra.2238s0015, Cagra.1671s0185, Cagra.1725s0021, Cagra.0891s0085, Cagra.2104s0032, Cagra.1535s0004, Cagra.0946s0024, Cagra.4077s0001, Cagra.2991s0024, Cagra.0301s0014, Cagra.2507s0001, Cagra.2542s0004, Cagra.1618s0018, Cagra.9490s0015, Cagra.1702s0003, Cagra.4003s0040, Cagra.2771s0006, Cagra.0483s0064, Cagra.1262s0027, Cagra.2935s0001, Cagra.0612s0049, Cagra.1085s0031, Cagra.2625s0014, Cagra.2230s0004,
Cagra.0824s0047, Cagra.0926s0017, Cagra.1085s0054, Cagra.1131s0007, Cagra.1843s0002, Cagra.1725s0027, Cagra.3181s0022, Cagra.1597s0011, Cagra.3501s0027, Cagra.8400s0002, Cagra.4909s0015, Cagra.10399s0012, Cagra.5118s0048, Cagra.0316s0030, Cagra.0605s0111, Cagra.0887s0008, Cagra.6942s0011, Cagra.6952s0002, Cagra.1261s0011, Cagra.0239s0075, Cagra.1549s0004, Cagra.0887s0007
